Organism: Zea mays
Source: MapMan bin assignment (PLAZA 5.0)

Genes assigned to this bin (4):
LOC100217069 LOC100281031 LOC100281315 LOC100282564

MapMan bin: Protein homeostasis > protein quality control > ribosome-associated chaperone activities > NAC chaperone heterodimer > subunit alpha
Identifier: 19.1.2.1.1
Parent bin: Protein homeostasis > protein quality control > ribosome-associated chaperone activities > NAC chaperone heterodimer
